UDP-N-acetyl-alpha-D-glucosamine biosynthesis in Peteryoungia ipomoeae

Class: Nucleotide-sugar biosynthesis. Proteins placed by automatic annotation (unreviewed entries).

Sub-pathway: UDP-N-acetyl-alpha-D-glucosamine from N-acetyl-alpha-D-glucosamine 1-phosphate
Step 1 of 1: UDP-N-acetylglucosamine diphosphorylase (EC 2.7.7.23); glucosamine-1-phosphate N-acetyltransferase (EC 2.3.1.157). Genes: glmU (FAA97_02860, A0A4S8P6T8)
  N-acetyl-alpha-D-glucosamine 1-phosphate + UTP + H(+) = UDP-N-acetyl-alpha-D-glucosamine + diphosphate [RHEA:13509]
  alpha-D-glucosamine 1-phosphate + acetyl-CoA = N-acetyl-alpha-D-glucosamine 1-phosphate + CoA + H(+) [RHEA:13725]
